One subsystem of EMBL GEMs Croceitalea dokdonensis DOKDO 023, a genome-scale metabolic model of Croceitalea dokdonensis DOKDO 023: 4 reactions and 1 gene.
The model file names no subsystems; reactions are grouped by the subsystem or pathway that their identifiers have in BiGG, VMH, KEGG or MetaCyc, so a group may be only a fragment of its pathway.

1. Dehydroshikimate dehydratase, EC 4.2.1.118
   3-Dehydroshikimate → H2O + 3,4-Dihydroxybenzoate  (cytosol)

2. Protocatechuate 3 4 dioxygenase, EC 1.13.11.3
   O2 + 3,4-Dihydroxybenzoate → 2 H+ + Cis,cis-Butadiene-1,2,4-tricarboxylate  (cytosol)

3. MUCCY kt, EC 5.5.1.2
   H+ + Cis,cis-Butadiene-1,2,4-tricarboxylate → 4-Carboxymuconolactone  (cytosol)

4. 3-oxoadipate enol-lactone hydrolase, EC 3.1.1.24
   H2O + 5-Oxo-4,5-dihydrofuran-2-acetate → H+ + 3-Oxoadipate  (cytosol)
   Genes: WP_054560198.1

Subsystem: Aromatic Compounds Degradation, B Ketoadipate pathway